EMBL GEMs Dokdonella immobilis CGMCC 1 7659: Arginine and proline metabolism
Organism: Dokdonella immobilis CGMCC 1 7659
31 reactions and 27 genes.
The model file names no subsystems; reactions are grouped by the subsystem or pathway that their identifiers have in BiGG, VMH, KEGG or MetaCyc, so a group may be only a fragment of its pathway.

1. Acetylornithine deacetylase (ACODA), EC 3.5.1.16
   N2-Acetyl-L-ornithine + H2O => Acetate + Ornithine  (cytosol)
   Genes: WP_092406456.1

2. Ornithine carbamoyltransferase (OCBT), EC 2.1.3.3
   Carbamoyl phosphate + Ornithine <=> L-Citrulline + H+ + Phosphate  (cytosol)
   Genes: WP_092406452.1

3. Argininosuccinate synthase (ARGSS), EC 6.3.4.5
   L-Aspartate + ATP + L-Citrulline => AMP + N(omega)-(L-Arginino)succinate + H+ + Diphosphate  (cytosol)
   Genes: WP_092406454.1

4. Argininosuccinate lyase (ARGSL), EC 4.3.2.1
   N(omega)-(L-Arginino)succinate <=> L-Arginine + Fumarate  (cytosol)
   Genes: WP_092406460.1

5. Arginine decarboxylase (ARGDC), EC 4.1.1.19
   L-Arginine + H+ => Agmatine + CO2  (cytosol)
   Genes: WP_092410615.1

6. Adenosylmethionine decarboxylase (ADMDC), EC 4.1.1.50
   S-Adenosyl-L-methionine + H+ => S-Adenosylmethioninamine + CO2  (cytosol)
   Genes: WP_092406894.1

7. Spermidine synthase (SPMS), EC 2.5.1.16
   S-Adenosylmethioninamine + Putrescine => 5-Methylthioadenosine + H+ + Spermidine  (cytosol)
   Genes: WP_092410582.1

8. 5  methylthioadenosine phosphorylase (MTAP), EC 2.4.2.28
   5-Methylthioadenosine + Phosphate => Adenine + 5-Methylthio-5-deoxy-D-ribose 1-phosphate  (cytosol)
   Genes: WP_092404866.1

9. 5-methylthioribose-1-phosphate isomerase (MTRI), EC 5.3.1.23
   5-Methylthio-5-deoxy-D-ribose 1-phosphate <=> 5-Methylthio-5-deoxy-D-ribulose 1-phosphate  (cytosol)
   Genes: WP_092410420.1

10. 5-Methylthio-5-deoxy-D-ribulose 1-phosphate dehydratase (MDRPD), EC 4.2.1.109
   5-Methylthio-5-deoxy-D-ribulose 1-phosphate => H2O + 2,3-diketo-5-methylthio-1-phosphopentane  (cytosol)
   Genes: WP_092409124.1

11. 2,3-diketo-5-methylthio-1-phosphopentane degradation reaction (DKMPPD3)
   3 H2O + 2 NAD+ + 2,3-diketo-5-methylthio-1-phosphopentane => Formate + 4 H+ + 2 NADH + Phosphate + 2-keto-4-methylthiobutyrate  (cytosol)

12. 2-keto-4-methylthiobutyrate transamination (UNK3), EC 2.6.1.5, 2.6.1.57
   L-Glutamate + 2-keto-4-methylthiobutyrate => 2-Oxoglutarate + L-Methionine  (cytosol)

13. 4-aminobutyrate transaminase (ABTA), EC 2.6.1.19
   4-Aminobutanoate + 2-Oxoglutarate => L-Glutamate + Succinic semialdehyde  (cytosol)
   Genes: WP_092405210.1 or WP_092406498.1

14. N-acetylglutamate synthase (ACGS), EC 2.3.1.1
   Acetyl-CoA + L-Glutamate => N-Acetyl-L-glutamate + CoA + H+  (cytosol)
   Genes: WP_092408946.1

15. Acetylglutamate kinase (ACGK), EC 2.7.2.8
   N-Acetyl-L-glutamate + ATP => N-Acetyl-L-glutamyl 5-phosphate + ADP  (cytosol)

16. N-acetyl-g-glutamyl-phosphate reductase (AGPR), EC 1.2.1.38
   N-Acetyl-L-glutamate 5-semialdehyde + NADP+ + Phosphate <=> N-Acetyl-L-glutamyl 5-phosphate + H+ + NADPH  (cytosol)

17. Acetylornithine transaminase (ACOTA), EC 2.6.1.11
   N2-Acetyl-L-ornithine + 2-Oxoglutarate <=> N-Acetyl-L-glutamate 5-semialdehyde + L-Glutamate  (cytosol)
   Genes: WP_092405214.1

18. Glutamate 5-kinase (GLU5K), EC 2.7.2.11
   ATP + L-Glutamate => ADP + L-Glutamate 5-phosphate  (cytosol)
   Genes: WP_092406462.1

19. Glutamate-5-semialdehyde dehydrogenase (G5SD), EC 1.2.1.41
   L-Glutamate 5-phosphate + H+ + NADPH => L-Glutamate 5-semialdehyde + NADP+ + Phosphate  (cytosol)
   Genes: WP_092406464.1

20. Succinate-semialdehyde dehydrogenase (NAD) (SSALx), EC 1.2.1.24
   H2O + NAD+ + Succinic semialdehyde => 2 H+ + NADH + Succinate  (cytosol)
   Genes: WP_092410584.1

21. Succinate-semialdehyde dehydrogenase (NADP) (SSALy), EC 1.2.1.79
   H2O + NADP+ + Succinic semialdehyde => 2 H+ + NADPH + Succinate  (cytosol)
   Genes: WP_092403875.1

22. Putrescine Transaminase (PTRCTA), EC 2.6.1.82
   2-Oxoglutarate + Putrescine => 4-Aminobutanal + L-Glutamate  (cytosol)
   Genes: WP_092406498.1

23. Aminobutyraldehyde dehydrogenase (ABUTD), EC 1.2.1.3
   4-Aminobutanal + H2O + NAD+ => 4-Aminobutanoate + 2 H+ + NADH  (cytosol)

24. Glutathionylspermidine synthetase (GSPMDS), EC 6.3.1.8, 6.3.1.9
   ATP + Reduced glutathione + Spermidine => ADP + Glutathionylspermidine + H+ + Phosphate  (cytosol)
   Genes: WP_092406313.1

25. Glutathionylspermidine amidase (GSPMDA), EC 3.5.1.-, 3.5.1.78
   Glutathionylspermidine + H2O => Reduced glutathione + Spermidine  (cytosol)
   Genes: WP_092406313.1

26. Aminopeptidase (pro-gly) (AMPTASEPG)
   H2O + L-Prolinylglycine => Glycine + L-Proline  (cytosol)
   Genes: WP_092404489.1 or WP_092406188.1 or WP_092410558.1

27. Proline dehydrogenase (PROD2), EC 1.5.99.8
   FAD + L-Proline => 1-Pyrroline-5-carboxylate + FADH2 + H+  (cytosol)
   Genes: WP_092406307.1 or WP_092406504.1

28. 1-pyrroline-5-carboxylate dehydrogenase (P5CD), EC 1.5.1.12
   1-Pyrroline-5-carboxylate + 2 H2O + NAD+ => L-Glutamate + H+ + NADH  (cytosol)
   Genes: WP_092406307.1 or WP_092406504.1

29. Pyrroline-5-carboxylate reductase (P5CR), EC 1.5.1.2
   1-Pyrroline-5-carboxylate + 2 H+ + NADPH => NADP+ + L-Proline  (cytosol)
   Genes: WP_092405514.1

30. Arginine decarboxylase (ARGDCpp), EC 4.1.1.19
   L-Arginine + H+ => Agmatine + CO2  (periplasm)
   Genes: WP_092410615.1

31. Carbamoyl-phosphate synthase (glutamine-hydrolysing) (CBPS), EC 6.3.5.5
   2 ATP + L-Glutamine + H2O + Bicarbonate => 2 ADP + Carbamoyl phosphate + L-Glutamate + 2 H+ + Phosphate  (cytosol)
   Genes: WP_092407442.1 or WP_092407446.1 or (WP_092407442.1 and WP_092407446.1)

Genes: WP_092405210.1, WP_092406498.1, WP_092408946.1, WP_092406456.1, WP_092405214.1, WP_092406894.1, WP_092404489.1, WP_092406188.1, WP_092410558.1, WP_092410615.1, WP_092406460.1, WP_092406454.1, WP_092407442.1, WP_092407446.1, WP_092406464.1, WP_092406462.1, WP_092406313.1, WP_092409124.1, WP_092404866.1, WP_092410420.1, WP_092406452.1, WP_092406307.1, WP_092406504.1, WP_092405514.1, WP_092410582.1, WP_092410584.1, WP_092403875.1